RNA biosynthesis > RNA polymerase II-dependent transcription > transcription elongation > SPT6-IWS1 transcription elongation complex > component IWS1
Digitaria exilis, MapMan bin assignment (PLAZA 5.0)

Identifier: 15.3.5.4.2
Parent bin: RNA biosynthesis > RNA polymerase II-dependent transcription > transcription elongation > SPT6-IWS1 transcription elongation complex

Genes assigned to this bin (2):
- Dexi5B01G0007180
- Dexi5A01G0006650
